A KEGG organism pathway
Organism: Daphnia carinata (Eukaryotes > Animals > other Arthropods > Crustaceans)
The steps and any description are KEGG's general ones. This genome's genes are matched to them by orthology.
Only part of this genome's gene assignments is listed here.

Interactions and regulation (reference wiring, genes placed by orthology)
Key: -> activation, -| inhibition, => induced expression, =| repressed expression, --- binding, -+- dissociation, ..> indirect effect, -/- lost interaction, ... state change.
Tor --- Lst8
the complex of Tor + Lst8 -| the complex of Atg1 + 130704484 [ATG13] (phosphorylation)
the complex of Tor + Lst8 -> Tap42
Tap42 -> mts
mts -| the complex of Atg1 + 130704484 [ATG13] (dephosphorylation)
Atg1 -> 130704484 [ATG13]
Pi3K59F -> 1-Phosphatidyl-D-myo-inositol (phosphorylation)
Atg16 --- Atg5
the complex of Atg16 + Atg5 -> 130686823 [GABARAP] (indirect effect)
the complex of Atg16 + Atg5 -> Atg3
Atg3 -> 130686823 [GABARAP]

Genes
Pi3K59F (130694843): phosphatidylinositol 3-kinase [K00914; EC 2.7.1.137]
mts (130689965): serine/threonine-protein phosphatase 2A catalytic subunit [K04382; EC 3.1.3.16]
Tor (130692872): serine/threonine-protein kinase mTOR [K07203; EC 2.7.11.1]
Lst8 (130687420): target of rapamycin complex subunit LST8 [K08266]
Atg1 (130688964): serine/threonine-protein kinase ULK2 [K08269; EC 2.7.11.1]
130704484: autophagy-related protein 13 [K08331]
Atg6 (130701231): beclin [K08334]
Atg5 (130696648): autophagy-related protein 5 [K08339]
130686823: GABA(A) receptor-associated protein [K08341]
Atg3 (130686475): ubiquitin-like-conjugating enzyme ATG3 [K08343]
Tap42 (130686548): immunoglobulin-binding protein 1 [K17606]
Atg16 (130703987): autophagy-related protein 16-1 [K17890]
130693787: autophagy-related protein 2 [K17906]
Atg9 (130692016): autophagy-related protein 9 [K17907]
Atg18a (130696323): autophagy-related protein 18 [K17908]

The pathway described above: Autophagy - other - Daphnia carinata
KEGG pathway dcar04136
Class: Cellular Processes > Transport and catabolism

Autophagy is a degradative pathway for the removal of cytoplasmic materials in eukaryotic cells, and is characterized by the formation of a double-membrane structure called the autophagosome, either in a housekeeping capacity or during stress and senescence. The process of autophagy could be divided into several stages: induction, vesicle nucleation, elongation and closure, and fusion and digestion. Most essential autophagic machineries are conserved throughout eukaryotes (see map04140 for animals and map04138 for fungi). This map is for other eukaryotes including plants and protists, where autophagy related genes (ATGs) play similar roles in the life cycle. However, autophagy has been relatively less studied in lower eukaryotes.
